Organism: Oryza sativa ssp. japonica
Source: MapMan bin assignment (PLAZA 5.0)

Genes assigned to this bin (2):
- LOC9268394 (adenylyltransferase and sulfurtransferase MOCS3)
- LOC4329515 (adenylyltransferase and sulfurtransferase MOCS3-1)

MapMan bin: Coenzyme metabolism > molybdenum cofactor biosynthesis > molybdopterin biosynthesis > sulphurylase (CNX5)
Identifier: 7.1.2.1
Parent bin: Coenzyme metabolism > molybdenum cofactor biosynthesis > molybdopterin biosynthesis
